Organism: Desulfosporosinus acididurans. Proteins placed by automatic annotation (unreviewed entries).

Member. Genes: cat1_3 (DEAC_c42270, A0A0J1FKB3), cat1_1 (DEAC_c22850, A0A0J1FQ85), cat1_2 (DEAC_c40650, A0A0J1IHC8)
  butanoate + acetyl-CoA = butanoyl-CoA + acetate [RHEA:30071]
Other members. Genes: mmgB_1 (DEAC_c01340, A0A0J1FWD2), mmgB_4 (DEAC_c42260, A0A0J1IGM1)

Pathway: butanoate metabolism (lipid metabolism) in Desulfosporosinus acididurans.
